Glycerophospholipid metabolism in unclassified Clostridiales 4 (metagenomic species pangenome msp_0526)
Subsystem of Gut microbiome atlas model msp_0526, a genome-scale metabolic model of unclassified Clostridiales 4 (metagenomic species pangenome msp_0526). It holds 7 reactions.
The model file names no subsystems; reactions are grouped by the subsystem or pathway that their identifiers have in BiGG, VMH, KEGG or MetaCyc, so a group may be only a fragment of its pathway.

1. sn-Glycerol-3-phosphate:NADP+ 2-oxidoreductase (rxn00612), EC 1.1.1.261, 1.1.1.94
   NADPH + H+ + Glycerone-phosphate => NADP + Glycerol-3-phosphate  (cytosol)

2. CDPdiacylglycerol:sn-glycerol-3-phosphate 3-phosphatidyltransferase (rxn06045), EC 2.7.8.5
   Glycerol-3-phosphate + CDP-diacylglycerol => CMP + Phosphatidylglycerophosphate  (cytosol)

3. sn-Glycero-3-phosphocholine glycerophosphohydrolase (rxn00758), EC 3.1.4.2, 3.1.4.46
   H2O + Glycerophosphocholine => Glycerol-3-phosphate + Choline  (cytosol)

4. sn-Glycero-3-phosphoethanolamine glycerophosphohydrolase (rxn01073), EC 3.1.4.2, 3.1.4.46
   H2O + Glycerophosphoethanolamine => Glycerol-3-phosphate + Aminoethanol  (cytosol)

5. CTP:phosphatidate cytidyltransferase (rxn06043), EC 2.7.7.41
   CTP + 1,2-diacyl-sn-glycerol 3-phosphate <=> PPi + CDP-diacylglycerol  (cytosol)

6. rxn06081, EC 2.7.8.-
   CDP-diacylglycerol + Phosphatidylglycerol => CMP + Cardiolipin  (cytosol)

7. cardiolipin synthase (rxn07267), EC 2.7.8.-
   2 Phosphatidylglycerol <=> Glycerol + Cardiolipin  (cytosol)